Pathway: Biosynthesis of various plant secondary metabolites - Malassezia restricta
KEGG pathway mrt00999
Organism: Malassezia restricta (Eukaryotes > Fungi > Basidiomycetes > Malasseziomycetes)
The steps and any description are KEGG's general ones. This genome's genes are matched to them by orthology.
Class: Metabolism > Biosynthesis of other secondary metabolites

[Reactions]
- L-Methionine => S-Adenosyl-L-methionine. Orthophosphate + Diphosphate + S-Adenosyl-L-methionine <=> ATP + L-Methionine + H2O (R00177, EC 2.5.1.6). Catalysed by S-adenosylmethionine synthetase: MRET_1679, MRET_3654.
- 3-Dehydroshikimate => 3,5-Dehydroshikimate. 3-Dehydroshikimate + NADP+ <=> 3,5-Dehydroshikimate + NADPH + H+ (R12885, EC 1.1.1.25). Catalysed by pentafunctional AROM polypeptide: MRET_4221.
